KBase model GCF_000069925.1: Transport, Inner Membrane
Organism: Candidatus Phytoplasma australiense
10 reactions and 7 genes.
The model file names no subsystems; reactions are grouped by the subsystem or pathway that their identifiers have in BiGG, VMH, KEGG or MetaCyc, so a group may be only a fragment of its pathway.

1. nonpolar-amino-acid-transporting ATPase, EC 3.6.3.22
   H2O [cytosol] + ATP [cytosol] + L-Methionine [extracellular space] -> ADP [cytosol] + Phosphate [cytosol] + L-Methionine [cytosol] + H+ [cytosol]
   Genes: PAA_RS02260

2. spermidine transport via ABC system, EC 3.6.3.31
   H2O [cytosol] + ATP [cytosol] + Spermidine [extracellular space] -> ADP [cytosol] + Phosphate [cytosol] + H+ [cytosol] + Spermidine [cytosol]
   Genes: PAA_RS00655 and PAA_RS00665 and PAA_RS00650 and PAA_RS00660

3. D-methionine transport via ABC system, EC 7.4.2.j
   H2O [cytosol] + ATP [cytosol] + D-Methionine [extracellular space] -> ADP [cytosol] + Phosphate [cytosol] + H+ [cytosol] + D-Methionine [cytosol]
   Genes: PAA_RS02260

4. putrescine transport via ABC system, EC 3.6.3.31
   H2O [cytosol] + ATP [cytosol] + Putrescine [extracellular space] -> ADP [cytosol] + Phosphate [cytosol] + H+ [cytosol] + Putrescine [cytosol]
   Genes: PAA_RS00655 and PAA_RS00665 and PAA_RS00650 and PAA_RS00660

5. L-arabinose transport via ABC system
   H2O [cytosol] + ATP [cytosol] + L-Arabinose [extracellular space] -> ADP [cytosol] + Phosphate [cytosol] + H+ [cytosol] + L-Arabinose [cytosol]
   Genes: PAA_RS00150

6. ATP phosphohydrolase (disaccharide-importing), EC 3.6.3.18
   H2O [cytosol] + ATP [cytosol] + Amylotriose [extracellular space] -> ADP [cytosol] + Phosphate [cytosol] + H+ [cytosol] + Amylotriose [cytosol]
   Genes: PAA_RS00140 and PAA_RS00150

7. Maltose-ABC transport, EC 3.6.3.18, 3.6.3.19, 3.A.1.1.-
   H2O [cytosol] + ATP [cytosol] + Maltose [extracellular space] -> ADP [cytosol] + Phosphate [cytosol] + H+ [cytosol] + Maltose [cytosol]
   Genes: PAA_RS00150 or PAA_RS00150 or PAA_RS00140

8. maltohexaose transport via ABC system
   H2O [cytosol] + ATP [cytosol] + Maltohexaose [extracellular space] -> ADP [cytosol] + Phosphate [cytosol] + H+ [cytosol] + Maltohexaose [cytosol]
   Genes: PAA_RS00140 or PAA_RS00150

9. D-Glucose-ABC transport, EC 7.5.2.-
   H2O [cytosol] + ATP [cytosol] + D-Glucose [extracellular space] -> ADP [cytosol] + Phosphate [cytosol] + D-Glucose [cytosol] + H+ [cytosol]
   Genes: PAA_RS00150

10. D-glucose transport via PEP:Pyr PTS
   D-Glucose [extracellular space] + Phosphoenolpyruvate [cytosol] -> Pyruvate [cytosol] + D-glucose-6-phosphate [cytosol]

Genes: PAA_RS02260, PAA_RS00655, PAA_RS00665, PAA_RS00650, PAA_RS00660, PAA_RS00150, PAA_RS00140